A KEGG organism pathway
Organism: Bdellovibrio reynosensis (Prokaryotes > Bacteria > Bdellovibrionota > Bdellovibrio)
Genes are placed on KEGG's reference pathway by orthology. The organism may not use every step.

[Reactions]
Acetyl-CoA <=> Acetoacetyl-CoA. 2 Acetyl-CoA <=> CoA + Acetoacetyl-CoA (R00238, EC 2.3.1.9). Catalysed by acetyl-CoA C-acetyltransferase: MNR06_03095, MNR06_05990.
(S)-3-Hydroxy-3-methylglutaryl-CoA => Acetoacetate + Acetyl-CoA. (S)-3-Hydroxy-3-methylglutaryl-CoA <=> Acetyl-CoA + Acetoacetate (R01360, EC 4.1.3.4). Catalysed by hydroxymethylglutaryl-CoA lyase: MNR06_13495.
Succinate semialdehyde => Succinate. Succinate semialdehyde + NAD+ + H2O <=> Succinate + NADH + H+ (R00713, EC 1.2.1.16). Catalysed by succinate-semialdehyde dehydrogenase / glutarate-semialdehyde dehydrogenase: MNR06_03840.
Succinate semialdehyde => Succinate. Succinate semialdehyde + NADP+ + H2O <=> Succinate + NADPH + H+ (R00714, EC 1.2.1.16, 1.2.1.79). Catalysed by succinate-semialdehyde dehydrogenase / glutarate-semialdehyde dehydrogenase: MNR06_03840.
Acetoacetate <=> Acetoacetyl-CoA. Succinyl-CoA + Acetoacetate <=> Succinate + Acetoacetyl-CoA (R00410, EC 2.8.3.5). Catalysed by 3-oxoacid CoA-transferase subunit A: MNR06_03090; 3-oxoacid CoA-transferase subunit B: MNR06_03085.
Succinate <=> Fumarate. Quinone + Succinate <=> Hydroquinone + Fumarate (R02164, EC 1.3.5.1). Catalysed by succinate dehydrogenase flavoprotein subunit: MNR06_11780; succinate dehydrogenase iron-sulfur subunit: MNR06_11775; succinate dehydrogenase cytochrome b subunit: MNR06_11785.
Crotonoyl-CoA <=> (S)-3-Hydroxybutanoyl-CoA. (S)-3-Hydroxybutanoyl-CoA <=> Crotonoyl-CoA + H2O (R03026, EC 4.2.1.150, 4.2.1.17). Catalysed by short-chain-enoyl-CoA hydratase: MNR06_04035; 3-hydroxyacyl-CoA dehydrogenase / enoyl-CoA hydratase / 3-hydroxybutyryl-CoA epimerase: MNR06_04110.
(S)-3-Hydroxybutanoyl-CoA <=> Acetoacetyl-CoA. (S)-3-Hydroxybutanoyl-CoA + NAD+ <=> Acetoacetyl-CoA + NADH + H+ (R01975, EC 1.1.1.35). Catalysed by 3-hydroxyacyl-CoA dehydrogenase / enoyl-CoA hydratase / 3-hydroxybutyryl-CoA epimerase: MNR06_04110.
(S)-3-Hydroxybutanoyl-CoA <=> Acetoacetyl-CoA. (S)-3-Hydroxybutanoyl-CoA + NADP+ <=> Acetoacetyl-CoA + NADPH + H+ (R01976, EC 1.1.1.157). Catalysed by 3-hydroxybutyryl-CoA dehydrogenase: MNR06_04040.
(S)-3-Hydroxybutanoyl-CoA <=> (R)-3-Hydroxybutanoyl-CoA (R03276, EC 5.1.2.3). Catalysed by 3-hydroxyacyl-CoA dehydrogenase / enoyl-CoA hydratase / 3-hydroxybutyryl-CoA epimerase: MNR06_04110.
(R)-3-Hydroxybutanoyl-CoA <=> Crotonoyl-CoA. (R)-3-Hydroxybutanoyl-CoA <=> Crotonoyl-CoA + H2O (R03027, EC 4.2.1.55). Catalysed by 3-hydroxybutyryl-CoA dehydratase: MNR06_08610.

[Compounds on the reference map, across all species]
Pyruvate; Acetyl-CoA; L-Glutamate; 2-Oxoglutarate; Succinate; Succinyl-CoA; Fumarate; Methanol; Butanoyl-CoA; Acetoacetate; Acetone; Succinate semialdehyde; Butanoic acid; Acetoacetyl-CoA; 4-Aminobutanoate; (S)-3-Hydroxy-3-methylglutaryl-CoA; (R)-Malate; Diacetyl; (R)-Acetoin; Crotonoyl-CoA; 4-Hydroxybutanoic acid; (R)-3-Hydroxybutanoate; (S)-3-Hydroxybutanoyl-CoA; Maleic acid; Butanal; (S)-Acetoin; Propan-2-ol; Vinylacetyl-CoA; Glutaconyl-1-CoA; Butanoylphosphate; 2-Hydroxyglutarate; (R,R)-Butane-2,3-diol; (S,S)-Butane-2,3-diol; 2-Hydroxyglutaryl-CoA; (R)-3-Hydroxybutanoyl-CoA; (R)-3-((R)-3-Hydroxybutanoyloxy)butanoate; (S)-2-Acetolactate; 1-Butanol; Poly-beta-hydroxybutyrate; 3-Butynoate; 3-Butyn-1-al; 3-Butyn-1-ol; 4-Hydroxybutyryl-CoA; Methyl acetate; meso-2,3-Butanediol; Propane; Butane

The pathway described above: Butanoate metabolism - Bdellovibrio reynosensis
KEGG pathway brey00650
Class: Metabolism > Carbohydrate metabolism

[Related pathways]
Glycolysis / Gluconeogenesis; Citrate cycle (TCA cycle); Alanine, aspartate and glutamate metabolism; Arginine and proline metabolism; Pyruvate metabolism; Vitamin B6 metabolism
